A KEGG organism pathway
Organism: Streptococcus sp. NPS 308 (Prokaryotes > Bacteria > Bacilli > Streptococcus)
Projected from a reference pathway through KEGG orthologs, so not all of it need apply to this organism.

## Genes
- SNAG_1801: alpha-L-fucosidase [K01206; EC 3.2.1.51]
- strH_1 (SNAG_0109): beta-N-acetylhexosaminidase precursor [K12373; EC 3.2.1.52]
- nagH (SNAG_1586): hyaluronoglucosaminidase precursor [K12373; EC 3.2.1.52]
- SNAG_1796: glycosyl hydrolase family 20, catalytic domain [K12373; EC 3.2.1.52]
- nanA_2 (SNAG_0542): sialidase A precursor [K01186; EC 3.2.1.18]

The pathway described above: Lysosome - Streptococcus sp. NPS 308
KEGG pathway strn04142
Class: Cellular Processes > Transport and catabolism
